Organism: Paenibacillus endophyticus. Proteins placed by automatic annotation (unreviewed entries).

Sub-pathway: XMP from IMP
Step 1 of 1: IMP dehydrogenase (EC 1.1.1.205). Genes: guaB (FHS16_006145, A0A7W5CF05)
  IMP + NAD(+) + H2O = XMP + NADH + H(+) [RHEA:11708]

Pathway: XMP biosynthesis via de novo pathway (purine metabolism) in Paenibacillus endophyticus.
